Pathway: Fluorobenzoate degradation - Shinella sp. HZN7
KEGG pathway shz00364
Organism: Shinella sp. HZN7 (Prokaryotes > Bacteria > Alphaproteobacteria > Shinella)
Derived from the reference map by orthology, which does not show that the pathway is active here.
Class: Metabolism > Xenobiotics biodegradation and metabolism

## Reactions
* 2-Bromomaleylacetate => 2-Maleylacetate. 2-Bromomaleylacetate + NADH + H+ <=> 2-Maleylacetate + NAD+ + Bromide (R07781, EC 1.3.1.32). Catalysed by maleylacetate reductase: shn_17055.
* Bromoxynil => 3,5-Dibromo-4-hydroxybenzamide. Bromoxynil + H2O <=> 3,5-Dibromo-4-hydroxybenzamide (R07780, EC 4.2.1.84). Catalysed by nitrile hydratase subunit alpha: shn_11025; nitrile hydratase subunit beta: shn_11020.
* 3-Fluorocatechol => 2-Fluoro-cis,cis-muconate. 3-Fluorocatechol + Oxygen <=> 2-Fluoro-cis,cis-muconate (R08114, EC 1.13.11.1). Catalysed by catechol 1,2-dioxygenase: shn_22480.
* 5-Fluoromuconolactone => 2-Maleylacetate. 5-Fluoromuconolactone + H2O <=> 2-Maleylacetate + Hydrofluoric acid (R08120, EC 3.1.1.45). Catalysed by carboxymethylenebutenolidase: shn_03475.
* 4-Fluorocatechol => 3-Fluoro-cis,cis-muconate. 4-Fluorocatechol + Oxygen <=> 3-Fluoro-cis,cis-muconate (R08115, EC 1.13.11.1). Catalysed by catechol 1,2-dioxygenase: shn_22480.
* 3-Fluoro-cis,cis-muconate <=> 4-Fluoromuconolactone (R08116, EC 5.5.1.1). Catalysed by muconate cycloisomerase: shn_28810.
* 4-Fluoromuconolactone => 2-Maleylacetate. 4-Fluoromuconolactone + H2O <=> 2-Maleylacetate + Hydrofluoric acid (R08121, EC 3.1.1.45). Catalysed by carboxymethylenebutenolidase: shn_03475.
